Organism: Sphingomonas dokdonensis. Proteins placed by automatic annotation (unreviewed entries).

Sub-pathway: 3-deoxy-D-manno-octulosonate from D-ribulose 5-phosphate
Step 2 of 3: 3-deoxy-8-phosphooctulonate synthase (EC 2.5.1.55). Genes: kdsA (SPDO_06870, A0A245ZVN3)
  D-arabinose 5-phosphate + phosphoenolpyruvate + H2O = 3-deoxy-alpha-D-manno-2-octulosonate-8-phosphate + phosphate [RHEA:14053]

Pathway: 3-deoxy-D-manno-octulosonate biosynthesis (carbohydrate biosynthesis) in Sphingomonas dokdonensis.
